Glycerophospholipid metabolism in Sulfitobacter donghicola DSW 25 KCTC 12864 JCM 14565
Subsystem of EMBL GEMs Sulfitobacter donghicola DSW 25 KCTC 12864 JCM 14565, a genome-scale metabolic model of Sulfitobacter donghicola DSW 25 KCTC 12864 JCM 14565. It holds 110 reactions and 14 genes.
The model file names no subsystems; reactions are grouped by the subsystem or pathway that their identifiers have in BiGG, VMH, KEGG or MetaCyc, so a group may be only a fragment of its pathway.

reaction | equation | compartment | EC | gene rule | PMID
2-acyl-glycerophospho-ethanolamine acyltransferase (n-C12:0) | 2-Acyl-sn-glycero-3-phosphoethanolamine (n-C12:0) + ATP + Dodecanoate (n-C12:0) => AMP + Phosphatidylethanolamine (didodecanoyl, n-C12:0) + Diphosphate | cytosol | - | - | -
2-acyl-glycerophospho-ethanolamine acyltransferase (n-C14:1) | 2-Acyl-sn-glycero-3-phosphoethanolamine (n-C14:1) + ATP + Tetradecenoate (n-C14:1) => AMP + Phosphatidylethanolamine (ditetradec-7-enoyl, n-C14:1) + Diphosphate | cytosol | - | - | -
2-acyl-glycerophospho-ethanolamine acyltransferase (n-C16:1) | 2-Acyl-sn-glycero-3-phosphoethanolamine (n-C16:1) + ATP + Hexadecenoate (n-C16:1) => AMP + Phosphatidylethanolamine (dihexadec-9enoyl, n-C16:1) + Diphosphate | cytosol | - | - | -
2-acyl-glycerophospho-ethanolamine acyltransferase (n-C18:1) | 2-Acyl-sn-glycero-3-phosphoethanolamine (n-C18:1) + ATP + Octadecenoate (n-C18:1) => AMP + Phosphatidylethanolamine (dioctadec-11-enoyl, n-C18:1) + Diphosphate | cytosol | - | - | -
Acyl-(acyl carrier protein):phosphate acyltransferase (C12:0) | Dodecanoyl-ACP (n-C12:0ACP) + H+ + Phosphate => Acyl carrier protein + Dodecanoly-phosphate (n-C12:0) | cytosol | - | WP_025060429.1 or (WP_025057844.1 and WP_025060429.1) | -
Acyl-phosphate:glycerol-3-phosphate acyltransferase (C12:0) | Dodecanoly-phosphate (n-C12:0) + Glycerol 3-phosphate => 1-dodecanoyl-sn-glycerol 3-phosphate + H+ + Phosphate | cytosol | - | WP_025059637.1 | -
1-tetradecanoyl-sn-glycerol 3-phosphate O-acyltransferase (n-C12:0) | 1-dodecanoyl-sn-glycerol 3-phosphate + Dodecanoyl-ACP (n-C12:0ACP) => Acyl carrier protein + 1,2-didodecanoyl-sn-glycerol 3-phosphate | cytosol | 2.3.1.51 | - | -
CDP-diacylglycerol synthetase (n-C12:0) | CTP + H+ + 1,2-didodecanoyl-sn-glycerol 3-phosphate => CDP-1,2-didodecanoylglycerol + Diphosphate | cytosol | 2.7.7.41 | WP_025060779.1 | -
Phosphatidylglycerol synthase (n-C12:0) | CDP-1,2-didodecanoylglycerol + Glycerol 3-phosphate => CMP + H+ + Phosphatidylglycerophosphate (didodecanoyl, n-C12:0) | cytosol | 2.7.8.5 | WP_025059621.1 | -
Phosphatidylglycerol phosphate phosphatase (n-C14:0) | H2O + Phosphatidylglycerophosphate (didodecanoyl, n-C12:0) => Phosphatidylglycerol (didodecanoyl, n-C12:0) + Phosphate | cytosol | 3.1.3.27 | WP_025060733.1 | -
Acyl-(acyl carrier protein):phosphate acyltransferase (C14:0) | H+ + Myristoyl-ACP (n-C14:0ACP) + Phosphate => Acyl carrier protein + Tetradecanoyl-phosphate (n-C14:0) | cytosol | - | WP_025060429.1 or (WP_025057844.1 and WP_025060429.1) | -
Acyl-phosphate:glycerol-3-phosphate acyltransferase (C14:0) | Glycerol 3-phosphate + Tetradecanoyl-phosphate (n-C14:0) => 1-tetradecanoyl-sn-glycerol 3-phosphate + H+ + Phosphate | cytosol | - | WP_025059637.1 | -
1-tetradecanoyl-sn-glycerol 3-phosphate O-acyltransferase (n-C14:0) | 1-tetradecanoyl-sn-glycerol 3-phosphate + Myristoyl-ACP (n-C14:0ACP) => Acyl carrier protein + 1,2-ditetradecanoyl-sn-glycerol 3-phosphate | cytosol | 2.3.1.51 | - | -
CDP-diacylglycerol synthetase (n-C14:0) | CTP + H+ + 1,2-ditetradecanoyl-sn-glycerol 3-phosphate => CDP-1,2-ditetradecanoylglycerol + Diphosphate | cytosol | 2.7.7.41 | WP_025060779.1 | -
Phosphatidylglycerol synthase (n-C14:0) | CDP-1,2-ditetradecanoylglycerol + Glycerol 3-phosphate => CMP + H+ + Phosphatidylglycerophosphate (ditetradecanoyl, n-C14:0) | cytosol | - | WP_025059621.1 | -
Phosphatidylglycerol phosphate phosphatase (n-C14:0) | H2O + Phosphatidylglycerophosphate (ditetradecanoyl, n-C14:0) => Phosphatidylglycerol (ditetradecanoyl, n-C14:0) + Phosphate | cytosol | - | WP_025060733.1 | -
Phosphatidylserine syntase (n-C14:0) | CDP-1,2-ditetradecanoylglycerol + L-Serine => CMP + H+ + Phosphatidylserine (ditetradecanoyl, n-C14:0) | cytosol | - | - | -
Phosphatidylserine decarboxylase (n-C14:0) | H+ + Phosphatidylserine (ditetradecanoyl, n-C14:0) => CO2 + Phosphatidylethanolamine (ditetradecanoyl, n-C14:0) | cytosol | - | - | -
Acyl-(acyl carrier protein):phosphate acyltransferase (C14:1) | H+ + Phosphate + Cis-tetradec-7-enoyl-[acyl-carrier protein] (n-C14:1) => Acyl carrier protein + Tetradecanoyl-phosphate (n-C14:1) | cytosol | - | WP_025060429.1 or (WP_025057844.1 and WP_025060429.1) | -
Acyl-phosphate:glycerol-3-phosphate acyltransferase (C14:1) | Glycerol 3-phosphate + Tetradecanoyl-phosphate (n-C14:1) => 1-tetradec-7-enoyl-sn-glycerol 3-phosphate + H+ + Phosphate | cytosol | - | WP_025059637.1 | -
1-tetradec-7-enoyl-sn-glycerol 3-phosphate O-acyltransferase (n-C14:1) | 1-tetradec-7-enoyl-sn-glycerol 3-phosphate + Cis-tetradec-7-enoyl-[acyl-carrier protein] (n-C14:1) => Acyl carrier protein + 1,2-ditetradec-7-enoyl-sn-glycerol 3-phosphate | cytosol | 2.3.1.51 | - | -
CDP-diacylglycerol synthetase (n-C14:1) | CTP + H+ + 1,2-ditetradec-7-enoyl-sn-glycerol 3-phosphate => CDP-1,2-ditetradec-7-enoylglycerol + Diphosphate | cytosol | 2.7.7.41 | WP_025060779.1 | -
Phosphatidylglycerol synthase (n-C14:1) | CDP-1,2-ditetradec-7-enoylglycerol + Glycerol 3-phosphate => CMP + H+ + Phosphatidylglycerophosphate (ditetradec-7-enoyl, n-C14:1) | cytosol | - | WP_025059621.1 | -
Phosphatidylglycerol phosphate phosphatase (n-C14:1) | H2O + Phosphatidylglycerophosphate (ditetradec-7-enoyl, n-C14:1) => Phosphatidylglycerol (ditetradec-7-enoyl, n-C14:1) + Phosphate | cytosol | - | WP_025060733.1 | -
Acyl-(acyl carrier protein):phosphate acyltransferase (C16:0) | H+ + Palmitoyl-ACP (n-C16:0ACP) + Phosphate => Acyl carrier protein + Hexadecanoyl-phosphate (n-C16:0) | cytosol | - | WP_025060429.1 or (WP_025057844.1 and WP_025060429.1) | -
Acyl-phosphate:glycerol-3-phosphate acyltransferase (C16:0) | Glycerol 3-phosphate + Hexadecanoyl-phosphate (n-C16:0) => 1-hexadecanoyl-sn-glycerol 3-phosphate + H+ + Phosphate | cytosol | - | WP_025059637.1 | -
1-hexadecanoyl-sn-glycerol 3-phosphate O-acyltransferase (n-C16:0) | 1-hexadecanoyl-sn-glycerol 3-phosphate + Palmitoyl-ACP (n-C16:0ACP) => Acyl carrier protein + 1,2-dihexadecanoyl-sn-glycerol 3-phosphate | cytosol | 2.3.1.51 | WP_025058336.1 | -
CDP-diacylglycerol synthetase (n-C16:0) | CTP + H+ + 1,2-dihexadecanoyl-sn-glycerol 3-phosphate => CDP-1,2-dihexadecanoylglycerol + Diphosphate | cytosol | 2.7.7.41 | WP_025060779.1 | -
Phosphatidylglycerol synthase (n-C16:0) | CDP-1,2-dihexadecanoylglycerol + Glycerol 3-phosphate => CMP + H+ + Phosphatidylglycerophosphate (dihexadecanoyl, n-C16:0) | cytosol | 2.7.8.5 | WP_025059621.1 | -
Phosphatidylglycerol phosphate phosphatase (n-C16:0) | H2O + Phosphatidylglycerophosphate (dihexadecanoyl, n-C16:0) => Phosphatidylglycerol (dihexadecanoyl, n-C16:0) + Phosphate | cytosol | 3.1.3.27 | WP_025060733.1 | -
Phosphatidylserine syntase (n-C16:0) | CDP-1,2-dihexadecanoylglycerol + L-Serine => CMP + H+ + Phosphatidylserine (dihexadecanoyl, n-C16:0) | cytosol | 2.7.8.8 | - | -
Phosphatidylserine decarboxylase (n-C16:0) | H+ + Phosphatidylserine (dihexadecanoyl, n-C16:0) => CO2 + Phosphatidylethanolamine (dihexadecanoyl, n-C16:0) | cytosol | 4.1.1.65 | - | -
Acyl-(acyl carrier protein):phosphate acyltransferase (C16:1) | H+ + Cis-hexadec-9-enoyl-[acyl-carrier protein] (n-C16:1) + Phosphate => Acyl carrier protein + Hexadecanoyl-phosphate (n-C16:1) | cytosol | - | WP_025060429.1 or (WP_025057844.1 and WP_025060429.1) | -
Acyl-phosphate:glycerol-3-phosphate acyltransferase (C16:1) | Glycerol 3-phosphate + Hexadecanoyl-phosphate (n-C16:1) => 1-hexadec-9-enoyl-sn-glycerol 3-phosphate + H+ + Phosphate | cytosol | - | WP_025059637.1 | -
1-hexadec-7-enoyl-sn-glycerol 3-phosphate O-acyltransferase (n-C16:1) | 1-hexadec-9-enoyl-sn-glycerol 3-phosphate + Cis-hexadec-9-enoyl-[acyl-carrier protein] (n-C16:1) => Acyl carrier protein + 1,2-dihexadec-9-enoyl-sn-glycerol 3-phosphate | cytosol | 2.3.1.51 | - | -
CDP-diacylglycerol synthetase (n-C16:1) | CTP + H+ + 1,2-dihexadec-9-enoyl-sn-glycerol 3-phosphate => CDP-1,2-dihexadec-9-enoylglycerol + Diphosphate | cytosol | 2.7.7.41 | WP_025060779.1 | -
Phosphatidylglycerol synthase (n-C16:1) | CDP-1,2-dihexadec-9-enoylglycerol + Glycerol 3-phosphate => CMP + H+ + Phosphatidylglycerophosphate (dihexadec-9-enoyl, n-C16:1) | cytosol | 2.7.8.5 | WP_025059621.1 | -
Phosphatidylglycerol phosphate phosphatase (n-C16:1) | H2O + Phosphatidylglycerophosphate (dihexadec-9-enoyl, n-C16:1) => Phosphatidylglycerol (dihexadec-9-enoyl, n-C16:1) + Phosphate | cytosol | 3.1.3.27 | WP_025060733.1 | -
Acyl-(acyl carrier protein):phosphate acyltransferase (C18:0) | H+ + Octadecanoyl-ACP (n-C18:0ACP) + Phosphate => Acyl carrier protein + Octadecanoyl-phosphate (n-C18:0) | cytosol | - | WP_025060429.1 or (WP_025057844.1 and WP_025060429.1) | -
Acyl-phosphate:glycerol-3-phosphate acyltransferase (C18:0) | Glycerol 3-phosphate + Octadecanoyl-phosphate (n-C18:0) => 1-octadecanoyl-sn-glycerol 3-phosphate + H+ + Phosphate | cytosol | - | WP_025059637.1 | -
1-octadecanoyl-sn-glycerol 3-phosphate O-acyltransferase (n-C18:0) | 1-octadecanoyl-sn-glycerol 3-phosphate + Octadecanoyl-ACP (n-C18:0ACP) => Acyl carrier protein + 1,2-dioctadecanoyl-sn-glycerol 3-phosphate | cytosol | 2.3.1.51 | - | -
CDP-diacylglycerol synthetase (n-C18:0) | CTP + H+ + 1,2-dioctadecanoyl-sn-glycerol 3-phosphate => CDP-1,2-dioctadecanoylglycerol + Diphosphate | cytosol | 2.7.7.41 | WP_025060779.1 | -
Phosphatidylglycerol synthase (n-C18:0) | CDP-1,2-dioctadecanoylglycerol + Glycerol 3-phosphate => CMP + H+ + Phosphatidylglycerophosphate (dioctadecanoyl, n-C18:0) | cytosol | 2.7.8.5 | WP_025059621.1 | -
Phosphatidylglycerol phosphate phosphatase (n-C18:0) | H2O + Phosphatidylglycerophosphate (dioctadecanoyl, n-C18:0) => Phosphatidylglycerol (dioctadecanoyl, n-C18:0) + Phosphate | cytosol | 3.1.3.27 | WP_025060733.1 | -
Phosphatidylserine syntase (n-C18:0) | CDP-1,2-dioctadecanoylglycerol + L-Serine => CMP + H+ + Phosphatidylserine (dioctadecanoyl, n-C18:0) | cytosol | 2.7.8.8 | - | -
Phosphatidylserine decarboxylase (n-C18:0) | H+ + Phosphatidylserine (dioctadecanoyl, n-C18:0) => CO2 + Phosphatidylethanolamine (dioctadecanoyl, n-C18:0) | cytosol | 4.1.1.65 | - | -
Acyl-(acyl carrier protein):phosphate acyltransferase (C18:1) | H+ + Cis-octadec-11-enoyl-[acyl-carrier protein] (n-C18:1) + Phosphate => Acyl carrier protein + Octadecanoyl-phosphate (n-C18:1) | cytosol | - | WP_025060429.1 or (WP_025057844.1 and WP_025060429.1) | -
Acyl-phosphate:glycerol-3-phosphate acyltransferase (C18:1) | Glycerol 3-phosphate + Octadecanoyl-phosphate (n-C18:1) => 1-octadec-11-enoyl-sn-glycerol 3-phosphate + H+ + Phosphate | cytosol | - | WP_025059637.1 | -
1-octadec-7-enoyl-sn-glycerol 3-phosphate O-acyltransferase (n-C18:1) | 1-octadec-11-enoyl-sn-glycerol 3-phosphate + Cis-octadec-11-enoyl-[acyl-carrier protein] (n-C18:1) => Acyl carrier protein + 1,2-dioctadec-11-enoyl-sn-glycerol 3-phosphate | cytosol | 2.3.1.51 | - | -
CDP-diacylglycerol synthetase (n-C18:1) | CTP + H+ + 1,2-dioctadec-11-enoyl-sn-glycerol 3-phosphate => CDP-1,2-dioctadec-11-enoylglycerol + Diphosphate | cytosol | 2.7.7.41 | WP_025060779.1 | -
Phosphatidylglycerol synthase (n-C18:1) | CDP-1,2-dioctadec-11-enoylglycerol + Glycerol 3-phosphate => CMP + H+ + Phosphatidylglycerophosphate (dioctadec-11-enoyl, n-C18:1) | cytosol | 2.7.8.5 | WP_025059621.1 | -
Phosphatidylglycerol phosphate phosphatase (n-C18:1) | H2O + Phosphatidylglycerophosphate (dioctadec-11-enoyl, n-C18:1) => Phosphatidylglycerol (dioctadec-11-enoyl, n-C18:1) + Phosphate | cytosol | 3.1.3.27 | WP_025060733.1 | -
Aldose reductase (acetol) | Acetol + H+ + NADH => (R)-Propane-1,2-diol + NAD+ | cytosol | - | - | -
Glycerophosphodiester phosphodiesterase (Glycerophosphocholine) | Sn-Glycero-3-phosphocholine + H2O => Choline + Glycerol 3-phosphate + H+ | cytosol | 3.1.4.46 | WP_025058643.1 or WP_025059249.1 | -
Glycerol-3-phosphate acyltransferase (C12:0) | Dodecanoyl-ACP (n-C12:0ACP) + Glycerol 3-phosphate => 1-dodecanoyl-sn-glycerol 3-phosphate + Acyl carrier protein | cytosol | 2.3.1.15 | WP_025058306.1 | -
Glycerol-3-phosphate acyltransferase (C16:0) | Glycerol 3-phosphate + Palmitoyl-ACP (n-C16:0ACP) => 1-hexadecanoyl-sn-glycerol 3-phosphate + Acyl carrier protein | cytosol | 2.3.1.15 | WP_025058306.1 | -
Glycerol-3-phosphate acyltransferase (C16:1) | Glycerol 3-phosphate + Cis-hexadec-9-enoyl-[acyl-carrier protein] (n-C16:1) => 1-hexadec-9-enoyl-sn-glycerol 3-phosphate + Acyl carrier protein | cytosol | 2.3.1.15 | WP_025058306.1 | -
Glycerol-3-phosphate acyltransferase (C18:0) | Glycerol 3-phosphate + Octadecanoyl-ACP (n-C18:0ACP) => 1-octadecanoyl-sn-glycerol 3-phosphate + Acyl carrier protein | cytosol | 2.3.1.15 | WP_025058306.1 | -
Glycerol-3-phosphate acyltransferase (C18:1) | Glycerol 3-phosphate + Cis-octadec-11-enoyl-[acyl-carrier protein] (n-C18:1) => 1-octadec-11-enoyl-sn-glycerol 3-phosphate + Acyl carrier protein | cytosol | 2.3.1.15 | WP_025058306.1 | -
Glycerol-3-phosphate dehydrogenase (NAD) | Glycerol 3-phosphate + NAD+ <=> Dihydroxyacetone phosphate + H+ + NADH | cytosol | 1.1.1.94 | WP_081784037.1 or WP_081784084.1 | -
Glycerophosphodiester phosphodiesterase (Glycerophosphoserine) | Glycerophosphoserine + H2O => Glycerol 3-phosphate + H+ + L-Serine | cytosol | 3.1.4.46 | WP_025058643.1 | -
Glycerophosphodiester phosphodiesterase (Glycerophosphoglycerol) | Glycerophosphoglycerol + H2O => Glycerol + Glycerol 3-phosphate + H+ | cytosol | 3.1.4.46 | WP_025058643.1 or WP_025059249.1 | -
Glycerophosphodiester phosphodiesterase (Glycerophosphoinositol) | Sn-Glycero-3-phospho-1-inositol + H2O => Glycerol 3-phosphate + H+ + Myo-Inositol | cytosol | 3.1.4.44 | WP_025058643.1 | -
Lysophospholipase L2 (2-acylglycerophosphoethanolamine, n-C16:0) | 2-Acyl-sn-glycero-3-phosphoethanolamine (n-C16:0) + H2O => Sn-Glycero-3-phosphoethanolamine + H+ + Hexadecanoate (n-C16:0) | cytosol | 3.1.1.5 | WP_025060150.1 | -
Glycerophosphodiester phosphodiesterase (Glycerophosphoethanolamine) | Sn-Glycero-3-phosphoethanolamine + H2O => Ethanolamine + Glycerol 3-phosphate + H+ | cytosol | 3.1.4.46 | WP_025058643.1 or WP_025059249.1 | -
Lysophospholipase L2 (2-acylglycerophosphoethanolamine, n-C18:0) | 2-Acyl-sn-glycero-3-phosphoethanolamine (n-C18:0) + H2O => Sn-Glycero-3-phosphoethanolamine + H+ + Octadecanoate (n-C18:0) | cytosol | 3.1.1.5 | WP_025060150.1 | -
Phosphatidylglycerol phosphate phosphatase (periplasm, n-C14:0) | H2O + Phosphatidylglycerophosphate (didodecanoyl, n-C12:0) => Phosphatidylglycerol (didodecanoyl, n-C12:0) + Phosphate | periplasm | 3.1.3.27 | WP_025060733.1 | -
Phospholipase A2 (phosphatidylglycerol, n-C12:0) (periplasm) | H2O + Phosphatidylglycerol (didodecanoyl, n-C12:0) => 1-Acyl-sn-glycero-3-phosphoglycerol (n-C12:0) + Dodecanoate (n-C12:0) + H+ | periplasm | - | - | -
Lysophospholipase L1 (2-acylglycerophosphoglycerol, n-C12:0) (periplasm) | 1-Acyl-sn-glycero-3-phosphoglycerol (n-C12:0) + H2O => Dodecanoate (n-C12:0) + Glycerophosphoglycerol + H+ | periplasm | - | WP_081784086.1 | -
Phosphatidylglycerol phosphate phosphatase (periplasm, n-C14:0) | H2O + Phosphatidylglycerophosphate (ditetradecanoyl, n-C14:0) => Phosphatidylglycerol (ditetradecanoyl, n-C14:0) + Phosphate | periplasm | - | WP_025060733.1 | -
Phospholipase A2 (phosphatidylglycerol, n-C14:0) (periplasm) | H2O + Phosphatidylglycerol (ditetradecanoyl, n-C14:0) => 1-Acyl-sn-glycero-3-phosphoglycerol (n-C14:0) + H+ + Tetradecanoate (n-C14:0) | periplasm | - | - | -
Lysophospholipase L1 (2-acylglycerophosphoglycerol, n-C14:0) (periplasm) | 1-Acyl-sn-glycero-3-phosphoglycerol (n-C14:0) + H2O => Glycerophosphoglycerol + H+ + Tetradecanoate (n-C14:0) | periplasm | - | WP_081784086.1 | -
Phosphatidylglycerol phosphate phosphatase (periplasm, n-C14:1) | H2O + Phosphatidylglycerophosphate (ditetradec-7-enoyl, n-C14:1) => Phosphatidylglycerol (ditetradec-7-enoyl, n-C14:1) + Phosphate | periplasm | - | WP_025060733.1 | -
Phospholipase A2 (phosphatidylglycerol, n-C14:1) (periplasm) | H2O + Phosphatidylglycerol (ditetradec-7-enoyl, n-C14:1) => 1-Acyl-sn-glycero-3-phosphoglycerol (n-C14:1) + H+ + Tetradecenoate (n-C14:1) | periplasm | - | - | -
Lysophospholipase L1 (2-acylglycerophosphoglycerol, n-C14:1) (periplasm) | 1-Acyl-sn-glycero-3-phosphoglycerol (n-C14:1) + H2O => Glycerophosphoglycerol + H+ + Tetradecenoate (n-C14:1) | periplasm | - | WP_081784086.1 | -
Phosphatidylglycerol phosphate phosphatase (periplasm, n-C16:0) | H2O + Phosphatidylglycerophosphate (dihexadecanoyl, n-C16:0) => Phosphatidylglycerol (dihexadecanoyl, n-C16:0) + Phosphate | periplasm | 3.1.3.27 | WP_025060733.1 | -
Phospholipase A2 (phosphatidylglycerol, n-C16:0) (periplasm) | H2O + Phosphatidylglycerol (dihexadecanoyl, n-C16:0) => 1-Acyl-sn-glycero-3-phosphoglycerol (n-C16:0) + H+ + Hexadecanoate (n-C16:0) | periplasm | - | - | -
Lysophospholipase L1 (2-acylglycerophosphoglycerol, n-C16:0) (periplasm) | 1-Acyl-sn-glycero-3-phosphoglycerol (n-C16:0) + H2O => Glycerophosphoglycerol + H+ + Hexadecanoate (n-C16:0) | periplasm | - | WP_081784086.1 | -
Phosphatidylglycerol phosphate phosphatase (periplasm, n-C16:1) | H2O + Phosphatidylglycerophosphate (dihexadec-9-enoyl, n-C16:1) => Phosphatidylglycerol (dihexadec-9-enoyl, n-C16:1) + Phosphate | periplasm | 3.1.3.27 | WP_025060733.1 | -
Phospholipase A2 (phosphatidylglycerol, n-C16:1) (periplasm) | H2O + Phosphatidylglycerol (dihexadec-9-enoyl, n-C16:1) => 1-Acyl-sn-glycero-3-phosphoglycerol (n-C16:1) + H+ + Hexadecenoate (n-C16:1) | periplasm | - | - | -
Lysophospholipase L1 (2-acylglycerophosphoglycerol, n-C16:1) (periplasm) | 1-Acyl-sn-glycero-3-phosphoglycerol (n-C16:1) + H2O => Glycerophosphoglycerol + H+ + Hexadecenoate (n-C16:1) | periplasm | - | WP_081784086.1 | -
Phosphatidylglycerol phosphate phosphatase (periplasm, n-C18:0) | H2O + Phosphatidylglycerophosphate (dioctadecanoyl, n-C18:0) => Phosphatidylglycerol (dioctadecanoyl, n-C18:0) + Phosphate | periplasm | 3.1.3.27 | WP_025060733.1 | -
Phospholipase A2 (phosphatidylglycerol, n-C18:0) (periplasm) | H2O + Phosphatidylglycerol (dioctadecanoyl, n-C18:0) => 1-Acyl-sn-glycero-3-phosphoglycerol (n-C18:0) + H+ + Octadecanoate (n-C18:0) | periplasm | - | - | -
Lysophospholipase L1 (2-acylglycerophosphoglycerol, n-C18:0) (periplasm) | 1-Acyl-sn-glycero-3-phosphoglycerol (n-C18:0) + H2O => Glycerophosphoglycerol + H+ + Octadecanoate (n-C18:0) | periplasm | - | WP_081784086.1 | -
Phosphatidylglycerol phosphate phosphatase (periplasm, n-C18:1) | H2O + Phosphatidylglycerophosphate (dioctadec-11-enoyl, n-C18:1) => Phosphatidylglycerol (dioctadec-11-enoyl, n-C18:1) + Phosphate | periplasm | 3.1.3.27 | WP_025060733.1 | -
Phospholipase A2 (phosphatidylglycerol, n-C18:1) (periplasm) | H2O + Phosphatidylglycerol (dioctadec-11-enoyl, n-C18:1) => 1-Acyl-sn-glycero-3-phosphoglycerol (n-C18:1) + H+ + Octadecenoate (n-C18:1) | periplasm | - | - | -
Lysophospholipase L1 (2-acylglycerophosphoglycerol, n-C18:1) (periplasm) | 1-Acyl-sn-glycero-3-phosphoglycerol (n-C18:1) + H2O => Glycerophosphoglycerol + H+ + Octadecenoate (n-C18:1) | periplasm | - | WP_081784086.1 | -
Phospholipase A1 (phosphatidylethanolamine, n-C12:0) (periplasm) | H2O + Phosphatidylethanolamine (didodecanoyl, n-C12:0) => 2-Acyl-sn-glycero-3-phosphoethanolamine (n-C12:0) + Dodecanoate (n-C12:0) + H+ | periplasm | - | - | -
Phospholipase A1 (phosphatidylethanolamine, n-C14:1) (periplasm) | H2O + Phosphatidylethanolamine (ditetradec-7-enoyl, n-C14:1) => 2-Acyl-sn-glycero-3-phosphoethanolamine (n-C14:1) + H+ + Tetradecenoate (n-C14:1) | periplasm | - | - | -
Phospholipase A1 (phosphatidylethanolamine, n-C16:0) (periplasm) | H2O + Phosphatidylethanolamine (dihexadecanoyl, n-C16:0) => 2-Acyl-sn-glycero-3-phosphoethanolamine (n-C16:0) + H+ + Hexadecanoate (n-C16:0) | periplasm | 3.1.1.32 | - | -
Phospholipase A1 (phosphatidylethanolamine, n-C16:1) (periplasm) | H2O + Phosphatidylethanolamine (dihexadec-9enoyl, n-C16:1) => 2-Acyl-sn-glycero-3-phosphoethanolamine (n-C16:1) + H+ + Hexadecenoate (n-C16:1) | periplasm | - | - | -
Phospholipase A1 (phosphatidylethanolamine, n-C18:0) (periplasm) | H2O + Phosphatidylethanolamine (dioctadecanoyl, n-C18:0) => 2-Acyl-sn-glycero-3-phosphoethanolamine (n-C18:0) + H+ + Octadecanoate (n-C18:0) | periplasm | 3.1.1.32 | - | -
Phospholipase A1 (phosphatidylethanolamine, n-C18:1) (periplasm) | H2O + Phosphatidylethanolamine (dioctadec-11-enoyl, n-C18:1) => 2-Acyl-sn-glycero-3-phosphoethanolamine (n-C18:1) + H+ + Octadecenoate (n-C18:1) | periplasm | - | - | -
Phospholipase A2 (phosphatidate, n-C12:0) (periplasm) | H2O + 1,2-didodecanoyl-sn-glycerol 3-phosphate => 1-dodecanoyl-sn-glycerol 3-phosphate + Dodecanoate (n-C12:0) + H+ | periplasm | 3.1.1.4 | - | -
Lysophospholipase L1 (2-acylglycerophosphotidate, n-C12:0) (periplasm) | 1-dodecanoyl-sn-glycerol 3-phosphate + H2O => Dodecanoate (n-C12:0) + Glycerol 3-phosphate + H+ | periplasm | 3.1.1.5 | WP_081784086.1 | -
Phospholipase A2 (phosphatidate, n-C14:0) (periplasm) | H2O + 1,2-ditetradecanoyl-sn-glycerol 3-phosphate => 1-tetradecanoyl-sn-glycerol 3-phosphate + H+ + Tetradecanoate (n-C14:0) | periplasm | 3.1.1.4 | - | -
Lysophospholipase L1 (2-acylglycerophosphotidate, n-C14:0) (periplasm) | 1-tetradecanoyl-sn-glycerol 3-phosphate + H2O => Glycerol 3-phosphate + H+ + Tetradecanoate (n-C14:0) | periplasm | 3.1.1.5 | WP_081784086.1 | -
Phospholipase A2 (phosphatidate, n-C14:1) (periplasm) | H2O + 1,2-ditetradec-7-enoyl-sn-glycerol 3-phosphate => 1-tetradec-7-enoyl-sn-glycerol 3-phosphate + H+ + Tetradecenoate (n-C14:1) | periplasm | 3.1.1.4 | - | -
Lysophospholipase L1 (2-acylglycerophosphotidate, n-C14:1) (periplasm) | 1-tetradec-7-enoyl-sn-glycerol 3-phosphate + H2O => Glycerol 3-phosphate + H+ + Tetradecenoate (n-C14:1) | periplasm | 3.1.1.5 | WP_081784086.1 | -
Phospholipase A2 (phosphatidate, n-C16:0) (periplasm) | H2O + 1,2-dihexadecanoyl-sn-glycerol 3-phosphate => 1-hexadecanoyl-sn-glycerol 3-phosphate + H+ + Hexadecanoate (n-C16:0) | periplasm | 3.1.1.4 | - | -
Lysophospholipase L1 (2-acylglycerophosphotidate, n-C16:0) (periplasm) | 1-hexadecanoyl-sn-glycerol 3-phosphate + H2O => Glycerol 3-phosphate + H+ + Hexadecanoate (n-C16:0) | periplasm | 3.1.1.5 | WP_081784086.1 | -
Phospholipase A2 (phosphatidate, n-C16:1) (periplasm) | H2O + 1,2-dihexadec-9-enoyl-sn-glycerol 3-phosphate => 1-hexadec-9-enoyl-sn-glycerol 3-phosphate + H+ + Hexadecenoate (n-C16:1) | periplasm | - | - | -
Lysophospholipase L1 (2-acylglycerophosphotidate, n-C16:1) (periplasm) | 1-hexadec-9-enoyl-sn-glycerol 3-phosphate + H2O => Glycerol 3-phosphate + H+ + Hexadecenoate (n-C16:1) | periplasm | - | WP_081784086.1 | -
Phospholipase A2 (phosphatidate, n-C18:0) (periplasm) | H2O + 1,2-dioctadecanoyl-sn-glycerol 3-phosphate => 1-octadecanoyl-sn-glycerol 3-phosphate + H+ + Octadecanoate (n-C18:0) | periplasm | 3.1.1.4 | - | -
Lysophospholipase L1 (2-acylglycerophosphotidate, n-C18:0) (periplasm) | 1-octadecanoyl-sn-glycerol 3-phosphate + H2O => Glycerol 3-phosphate + H+ + Octadecanoate (n-C18:0) | periplasm | 3.1.1.5 | WP_081784086.1 | -
Phospholipase A2 (phosphatidate, n-C18:1) (periplasm) | H2O + 1,2-dioctadec-11-enoyl-sn-glycerol 3-phosphate => 1-octadec-11-enoyl-sn-glycerol 3-phosphate + H+ + Octadecenoate (n-C18:1) | periplasm | - | - | -
Lysophospholipase L1 (2-acylglycerophosphotidate, n-C18:1) (periplasm) | 1-octadec-11-enoyl-sn-glycerol 3-phosphate + H2O => Glycerol 3-phosphate + H+ + Octadecenoate (n-C18:1) | periplasm | - | WP_081784086.1 | -
Phospholipase A2 (phosphatidylethanolamine, n-C14:0) (periplasm) | H2O + Phosphatidylethanolamine (ditetradecanoyl, n-C14:0) => 1-Acyl-sn-glycero-3-phosphoethanolamine (n-C14:0) + H+ + Tetradecanoate (n-C14:0) | periplasm | - | - | -
Lysophospholipase L1 (2-acylglycerophosphoethanolamine, n-C14:0) (periplasm) | 1-Acyl-sn-glycero-3-phosphoethanolamine (n-C14:0) + H2O => Sn-Glycero-3-phosphoethanolamine + H+ + Tetradecanoate (n-C14:0) | periplasm | - | WP_081784086.1 | -
Sulfite reductase | 5 H+ + 3 NADH + Sulfite => 3 H2O + Hydrogen sulfide + 3 NAD+ | cytosol | - | - | -

Genes: WP_025060429.1, WP_025057844.1, WP_025058336.1, WP_025059637.1, WP_025060779.1, WP_025058306.1, WP_081784037.1, WP_081784084.1, WP_025058643.1, WP_025059249.1, WP_081784086.1, WP_025060150.1, WP_025060733.1, WP_025059621.1